Organism: Lotus japonicus
Source: MapMan bin assignment (MapMan store resource 543)

Genes assigned to this bin (1):
- lotjagi3g1v0355800

MapMan bin: Lipid metabolism > fatty acid metabolism > fatty acid desaturation > first desaturation > acyl-CoA desaturase (ADS/FAD5)
Identifier: 5.1.7.2.2
Parent bin: Lipid metabolism > fatty acid metabolism > fatty acid desaturation > first desaturation
